Organism: Alkalibacterium gilvum. Proteins placed by automatic annotation (unreviewed entries).

Sub-pathway: UDP-alpha-D-glucuronate from UDP-alpha-D-glucose
Step 1 of 1: UDP-glucose 6-dehydrogenase (EC 1.1.1.22). Genes: SAMN04488113_11832 (A0A1H6TLU4)
  UDP-alpha-D-glucose + 2 NAD(+) + H2O = UDP-alpha-D-glucuronate + 2 NADH + 3 H(+) [RHEA:23596]

Pathway: UDP-alpha-D-glucuronate biosynthesis (nucleotide-sugar biosynthesis) in Alkalibacterium gilvum.
